Heparin biosynthesis in Bos grunniens

Class: Glycan metabolism. Proteins placed by automatic annotation (unreviewed entries).

Member: heparosan-N-sulfate-glucuronate 5-epimerase (EC 5.1.3.17). Genes: GLCE (A0A8B9Y9F5)
  [heparosan-N-sulfate](n) = [heparan-N-sulfate](n) [RHEA:20197]
Member: [heparan sulfate]-glucosamine N-sulfotransferase (EC 2.8.2.8). Genes: NDST1 (A0A8B9YGF9)
  alpha-D-glucosaminyl-[heparan sulfate](n) + 3'-phosphoadenylyl sulfate = N-sulfo-alpha-D-glucosaminyl-[heparan sulfate](n) + adenosine 3',5'-bisphosphate + 2 H(+) [RHEA:21980]
Other members. Genes: NDST4 (A0A8B9WFS3), NDST3 (A0A8B9WFU5), NDST2 (A0A8B9XJT0)
